MapMan bin: DNA damage response > mismatch repair (MMR) > MSH2-x mismatch repair heterodimer components > component MSH2
Species: Chenopodium quinoa
Database: MapMan bin assignment (PLAZA 5.0)
Identifier: 14.7.1.1
Parent bin: DNA damage response > mismatch repair (MMR) > MSH2-x mismatch repair heterodimer components

Genes assigned to this bin (3):
- LOC110726111 (DNA mismatch repair protein MSH2-like)
- LOC110692630 (DNA mismatch repair protein MSH2-like)
- AUR62032190
